Organism: Monilinia fructigena. Proteins placed by automatic annotation (unreviewed entries).

Member: gluconokinase (EC 2.7.1.12). Genes: DID88_003390 (A0A395IWF2)
  D-gluconate + ATP = 6-phospho-D-gluconate + ADP + H(+) [RHEA:19433]

Pathway: D-gluconate degradation (carbohydrate acid metabolism) in Monilinia fructigena.
